MapMan bin: Photosynthesis > photophosphorylation > photosystem I > LHC-I complex > component LHCa4
Species: Lotus japonicus
Database: MapMan bin assignment (PLAZA 5.0)
Identifier: 1.1.4.1.4
Parent bin: Photosynthesis > photophosphorylation > photosystem I > LHC-I complex

Genes assigned to this bin (1):
- Lj1g0025178
